Alginate biosynthesis in Yoonia maritima

Class: Glycan biosynthesis. Proteins placed by automatic annotation (unreviewed entries).

Other members. Genes: CLV80_105262 (A0A2T0VZI9), CLV80_105265 (A0A2T0VZN7), CLV80_105263 (A0A2T0VZP4)
